ecModel_batch_improved (Yeast-Species-GEMs, ec_Lachancea_thermotolerans_GEM): 2-Oxocarboxylic acid metabolism
Organism: Lachancea thermotolerans
120 reactions and 31 genes.

- 2-oxoglutarate + acetyl-CoA + H2O => coenzyme A + H+ + homocitrate in the nucleus. homocitrate synthase (EC 2.3.3.14), encoded by C5E265_LACTC or C5E265_LACTC.
- (2S)-2-isopropyl-3-oxosuccinate [mitochondrion] + H+ [mitochondrion] + 2.2474e-07 prot_C5DFQ6 [cytoplasm] => 4-methyl-2-oxopentanoate [mitochondrion] + carbon dioxide [mitochondrion]. 2-oxo-4-methyl-3-carboxypentanoate decarboxylation (No1), encoded by C5DFQ6_LACTC.
- 4-methyl-2-oxopentanoate [mitochondrion] + L-glutamate [mitochondrion] + 2.584e-07 prot_C5DFQ6 [cytoplasm] => 2-oxoglutarate [mitochondrion] + L-leucine [mitochondrion]. leucine transaminase (reversible) (No1), encoded by C5DFQ6_LACTC.
- 2-oxoglutarate + L-alanine => L-glutamate + pyruvate in the mitochondrion. L-alanine transaminase (EC 2.6.1.2), encoded by C5DN28_LACTC.
- 2-acetamido-5-oxopentanoate + L-glutamate => 2-oxoglutarate + N(2)-acetyl-L-ornithine in the mitochondrion. acteylornithine transaminase (EC 2.6.1.11), encoded by C5DJV6_LACTC.
- 2-oxoglutarate + acetyl-CoA + H2O => coenzyme A + H+ + homocitrate in the mitochondrion. homocitrate synthase (EC 2.3.3.14), encoded by C5E265_LACTC or C5E265_LACTC.
- homocitrate => pmet_r_0027 in the mitochondrion. 2-methylcitrate dehydratase (arm), encoded by C5DI88_LACTC or C5DIB0_LACTC.
- pmet_r_0027 [mitochondrion] + 0.00011111 prot_C5DI88 [cytoplasm] => but-1-ene-1,2,4-tricarboxylic acid [mitochondrion] + H2O [mitochondrion]. 2-methylcitrate dehydratase (No1), encoded by C5DI88_LACTC.
- but-1-ene-1,2,4-tricarboxylic acid + H2O => pmet_r_0542 in the mitochondrion. homoacontinate hydratase (arm), encoded by C5DI88_LACTC or C5DGA3_LACTC or C5DKC8_LACTC or C5DIB0_LACTC.
- 0.00011111 prot_C5DI88 [cytoplasm] + pmet_r_0542 [mitochondrion] => homoisocitrate [mitochondrion]. homoacontinate hydratase (No1), encoded by C5DI88_LACTC.
- homoisocitrate + NAD => 2-oxoadipic acid + carbon dioxide + H+ + NADH in the mitochondrion. homoisocitrate dehydrogenase (EC 1.1.1.87), encoded by C5DMN7_LACTC.
- homoisocitrate => pmet_r_0542_REV in the mitochondrion. homoacontinate hydratase (reversible) (arm), encoded by C5DI88_LACTC or C5DGA3_LACTC or C5DKC8_LACTC or C5DIB0_LACTC.
- 0.00011111 prot_C5DI88 [cytoplasm] + pmet_r_0542_REV [mitochondrion] => but-1-ene-1,2,4-tricarboxylic acid [mitochondrion] + H2O [mitochondrion]. homoacontinate hydratase (reversible) (No1), encoded by C5DI88_LACTC.
- but-1-ene-1,2,4-tricarboxylic acid + H2O => pmet_r_0027_REV in the mitochondrion. 2-methylcitrate dehydratase (reversible) (arm), encoded by C5DI88_LACTC or C5DIB0_LACTC.
- 0.00011111 prot_C5DI88 [cytoplasm] + pmet_r_0027_REV [mitochondrion] => homocitrate [mitochondrion]. 2-methylcitrate dehydratase (reversible) (No1), encoded by C5DI88_LACTC.
- 0.00011111 prot_C5DIB0 [cytoplasm] + pmet_r_0027_REV [mitochondrion] => homocitrate [mitochondrion]. 2-methylcitrate dehydratase (reversible) (No2), encoded by C5DIB0_LACTC.
- 1.382e-10 prot_C5DGA3 [cytoplasm] + pmet_r_0542_REV [mitochondrion] => but-1-ene-1,2,4-tricarboxylic acid [mitochondrion] + H2O [mitochondrion]. homoacontinate hydratase (reversible) (No2), encoded by C5DGA3_LACTC.
- 1.382e-10 prot_C5DKC8 [cytoplasm] + pmet_r_0542_REV [mitochondrion] => but-1-ene-1,2,4-tricarboxylic acid [mitochondrion] + H2O [mitochondrion]. homoacontinate hydratase (reversible) (No3), encoded by C5DKC8_LACTC.
- 1.382e-10 prot_C5DIB0 [cytoplasm] + pmet_r_0542_REV [mitochondrion] => but-1-ene-1,2,4-tricarboxylic acid [mitochondrion] + H2O [mitochondrion]. homoacontinate hydratase (reversible) (No4), encoded by C5DIB0_LACTC.
- 0.00037037 prot_C5DGA3 [cytoplasm] + pmet_r_0542 [mitochondrion] => homoisocitrate [mitochondrion]. homoacontinate hydratase (No2), encoded by C5DGA3_LACTC.
- 0.00037037 prot_C5DKC8 [cytoplasm] + pmet_r_0542 [mitochondrion] => homoisocitrate [mitochondrion]. homoacontinate hydratase (No3), encoded by C5DKC8_LACTC.
- 0.00011111 prot_C5DIB0 [cytoplasm] + pmet_r_0542 [mitochondrion] => homoisocitrate [mitochondrion]. homoacontinate hydratase (No4), encoded by C5DIB0_LACTC.
- pmet_r_0027 [mitochondrion] + 0.00011111 prot_C5DIB0 [cytoplasm] => but-1-ene-1,2,4-tricarboxylic acid [mitochondrion] + H2O [mitochondrion]. 2-methylcitrate dehydratase (No2), encoded by C5DIB0_LACTC.
- 2-oxoglutarate [mitochondrion] + L-isoleucine [mitochondrion] + 2.584e-07 prot_C5DFQ6 [cytoplasm] => (S)-3-methyl-2-oxopentanoate [mitochondrion] + L-glutamate [mitochondrion]. isoleucine transaminase (No1), encoded by C5DFQ6_LACTC.
- (S)-3-methyl-2-oxopentanoate [mitochondrion] + L-glutamate [mitochondrion] + 2.584e-07 prot_C5DFQ6 [cytoplasm] => 2-oxoglutarate [mitochondrion] + L-isoleucine [mitochondrion]. isoleucine transaminase (reversible) (No1), encoded by C5DFQ6_LACTC.
- 2-oxoglutarate [mitochondrion] + erythro-4-hydroxy-L-glutamic acid [mitochondrion] + 8.6266e-07 prot_C5DGI0 [cytoplasm] => 4-hydroxy-2-oxoglutarate [mitochondrion] + L-glutamate [mitochondrion]. L-erythro-4-hydroxyglutamate:2-oxoglutarate aminotransferase (No1), encoded by C5DGI0_LACTC.
- L-glutamate + pyruvate => 2-oxoglutarate + L-alanine in the mitochondrion. L-alanine transaminase (reversible) (EC 2.6.1.2), encoded by C5DN28_LACTC.
- 2-oxoglutarate [mitochondrion] + L-leucine [mitochondrion] + 3.0933e-07 prot_C5DFQ6 [cytoplasm] => 4-methyl-2-oxopentanoate [mitochondrion] + L-glutamate [mitochondrion]. leucine transaminase (No1), encoded by C5DFQ6_LACTC.
- L-glutamate [mitochondrion] + oxaloacetate [mitochondrion] + 4.8393e-07 prot_C5DGI0 [cytoplasm] => 2-oxoglutarate [mitochondrion] + L-aspartate [mitochondrion]. aspartate transaminase (No1), encoded by C5DGI0_LACTC.
- 2-oxoglutarate [mitochondrion] + L-valine [mitochondrion] + 2.2474e-07 prot_C5DFQ6 [cytoplasm] => 3-methyl-2-oxobutanoate [mitochondrion] + L-glutamate [mitochondrion]. valine transaminase, mitochondiral (No1), encoded by C5DFQ6_LACTC.
- 3-methyl-2-oxobutanoate + acetyl-CoA + H2O => 2-isopropylmalate + coenzyme A + H+ in the mitochondrion. 2-isopropylmalate synthase (EC 2.3.3.13), encoded by C5DGX9_LACTC.
- 3-methyl-2-oxobutanoate [mitochondrion] + L-glutamate [mitochondrion] + 2.584e-07 prot_C5DFQ6 [cytoplasm] => 2-oxoglutarate [mitochondrion] + L-valine [mitochondrion]. valine transaminase, mitochondiral (reversible) (No1), encoded by C5DFQ6_LACTC.
- acetyl-CoA + L-glutamate => pmet_r_0761 in the mitochondrion. N-acteylglutamate synthase (arm), encoded by C5E341_LACTC or ARGJ_LACTC.
- pmet_r_0761 [mitochondrion] + 1.1273e-06 prot_C5E341 [cytoplasm] => coenzyme A [mitochondrion] + H+ [mitochondrion] + N-acetyl-L-glutamate [mitochondrion]. N-acteylglutamate synthase (No1), encoded by C5E341_LACTC.
- ATP + N-acetyl-L-glutamate => ADP + N-acetyl-L-gamma-glutamyl phosphate in the mitochondrion. acetylglutamate kinase (EC 1.2.1.38, 2.7.2.8), encoded by C5DBQ6_LACTC.
- H+ + N-acetyl-L-gamma-glutamyl phosphate + NADPH => 2-acetamido-5-oxopentanoate + NADP(+) + phosphate in the mitochondrion. N-acetyl-g-glutamyl-phosphate reductase (EC 1.2.1.38, 2.7.2.8), encoded by C5DBQ6_LACTC.
- isocitrate + NADP(+) => pmet_r_2131 in the mitochondrion. isocitrate dehydrogenase (arm), encoded by C5E3B7_LACTC or C5DFE6_LACTC.
- 4.7646e-06 prot_C5E3B7 [cytoplasm] + pmet_r_2131 [mitochondrion] => 2-oxoglutarate [mitochondrion] + carbon dioxide [mitochondrion] + NADPH [mitochondrion]. isocitrate dehydrogenase (No1), encoded by C5E3B7_LACTC.
- 4.7646e-06 prot_C5DFE6 [cytoplasm] + pmet_r_2131 [mitochondrion] => 2-oxoglutarate [mitochondrion] + carbon dioxide [mitochondrion] + NADPH [mitochondrion]. isocitrate dehydrogenase (No2), encoded by C5DFE6_LACTC.
- coenzyme A + H+ + N-acetyl-L-glutamate => pmet_r_0761_REV in the mitochondrion. N-acteylglutamate synthase (reversible) (arm), encoded by C5E341_LACTC or ARGJ_LACTC.
- 1.1273e-06 prot_C5E341 [cytoplasm] + pmet_r_0761_REV [mitochondrion] => acetyl-CoA [mitochondrion] + L-glutamate [mitochondrion]. N-acteylglutamate synthase (reversible) (No1), encoded by C5E341_LACTC.
- acetyl-CoA + H2O + oxaloacetate => citrate + coenzyme A + H+ in the mitochondrion. citrate synthase (EC 2.3.3.1), encoded by C5E3E0_LACTC.
- citrate => pmet_r_0302 in the mitochondrion. citrate to cis-aconitate(3-) (arm), encoded by C5DGA3_LACTC or C5DKC8_LACTC.
- 1.382e-10 prot_C5DGA3 [cytoplasm] + pmet_r_0302 [mitochondrion] => cis-aconitate [mitochondrion] + H2O [mitochondrion]. citrate to cis-aconitate(3-) (No1), encoded by C5DGA3_LACTC.
- cis-aconitate + H2O => pmet_r_0280 in the mitochondrion. cis-aconitate(3-) to isocitrate (arm), encoded by C5DGA3_LACTC or C5DKC8_LACTC.
- pmet_r_0280 [mitochondrion] + 1.382e-10 prot_C5DGA3 [cytoplasm] => isocitrate [mitochondrion]. cis-aconitate(3-) to isocitrate (No1), encoded by C5DGA3_LACTC.
- isocitrate + NAD => 2-oxoglutarate + carbon dioxide + NADH in the mitochondrion. isocitrate dehydrogenase (NAD+) (EC 1.1.1.41), encoded by C5DMM8_LACTC and C5DJB4_LACTC.
- isocitrate => pmet_r_0280_REV in the mitochondrion. cis-aconitate(3-) to isocitrate (reversible) (arm), encoded by C5DGA3_LACTC or C5DKC8_LACTC.
- 1.382e-10 prot_C5DGA3 [cytoplasm] + pmet_r_0280_REV [mitochondrion] => cis-aconitate [mitochondrion] + H2O [mitochondrion]. cis-aconitate(3-) to isocitrate (reversible) (No1), encoded by C5DGA3_LACTC.
- cis-aconitate + H2O => pmet_r_0302_REV in the mitochondrion. citrate to cis-aconitate(3-) (reversible) (arm), encoded by C5DGA3_LACTC or C5DKC8_LACTC.
- 1.382e-10 prot_C5DGA3 [cytoplasm] + pmet_r_0302_REV [mitochondrion] => citrate [mitochondrion]. citrate to cis-aconitate(3-) (reversible) (No1), encoded by C5DGA3_LACTC.
- 1.382e-10 prot_C5DKC8 [cytoplasm] + pmet_r_0302_REV [mitochondrion] => citrate [mitochondrion]. citrate to cis-aconitate(3-) (reversible) (No2), encoded by C5DKC8_LACTC.
- 1.382e-10 prot_C5DKC8 [cytoplasm] + pmet_r_0280_REV [mitochondrion] => cis-aconitate [mitochondrion] + H2O [mitochondrion]. cis-aconitate(3-) to isocitrate (reversible) (No2), encoded by C5DKC8_LACTC.
- pmet_r_0280 [mitochondrion] + 1.382e-10 prot_C5DKC8 [cytoplasm] => isocitrate [mitochondrion]. cis-aconitate(3-) to isocitrate (No2), encoded by C5DKC8_LACTC.
- 1.382e-10 prot_C5DKC8 [cytoplasm] + pmet_r_0302 [mitochondrion] => cis-aconitate [mitochondrion] + H2O [mitochondrion]. citrate to cis-aconitate(3-) (No2), encoded by C5DKC8_LACTC.
- L-glutamate [mitochondrion] + N(2)-acetyl-L-ornithine [mitochondrion] + 1.1273e-06 prot_C5DCN3 [cytoplasm] => N-acetyl-L-glutamate [mitochondrion] + ornithine [mitochondrion]. ornithine transacetylase (No1), encoded by ARGJ_LACTC.
- 1.1273e-06 prot_C5DCN3 [cytoplasm] + pmet_r_0761_REV [mitochondrion] => acetyl-CoA [mitochondrion] + L-glutamate [mitochondrion]. N-acteylglutamate synthase (reversible) (No2), encoded by ARGJ_LACTC.
- pmet_r_0761 [mitochondrion] + 1.1273e-06 prot_C5DCN3 [cytoplasm] => coenzyme A [mitochondrion] + H+ [mitochondrion] + N-acetyl-L-glutamate [mitochondrion]. N-acteylglutamate synthase (No2), encoded by ARGJ_LACTC.
- 2-oxobutanoate + H+ + pyruvate => pmet_r_0016 in the mitochondrion. 2-aceto-2-hydroxybutanoate synthase (arm), encoded by (C5E3D1_LACTC and C5DGD9_LACTC) or C5DGD9_LACTC.
- pmet_r_0016 [mitochondrion] + 1.7253e-05 prot_C5DGD9 [cytoplasm] + 1.7253e-05 prot_C5E3D1 [cytoplasm] => (S)-2-acetyl-2-hydroxybutanoate [mitochondrion] + carbon dioxide [mitochondrion]. 2-aceto-2-hydroxybutanoate synthase (No1), encoded by C5E3D1_LACTC and C5DGD9_LACTC.
- (S)-2-acetyl-2-hydroxybutanoate [mitochondrion] + H+ [mitochondrion] + NADPH [mitochondrion] + 0.00039683 prot_C5DNI3 [cytoplasm] => (2R,3R)-2,3-dihydroxy-3-methylpentanoate [mitochondrion] + NADP(+) [mitochondrion]. ketol-acid reductoisomerase (2-aceto-2-hydroxybutanoate) (No1), encoded by C5DNI3_LACTC.
- (2R,3R)-2,3-dihydroxy-3-methylpentanoate => (S)-3-methyl-2-oxopentanoate + H2O in the mitochondrion. dihydroxy-acid dehydratase (2,3-dihydroxy-3-methylpentanoate) (EC 4.2.1.9), encoded by C5DCB1_LACTC.
- pmet_r_0016 [mitochondrion] + 1.7253e-05 prot_C5DGD9 [cytoplasm] => (S)-2-acetyl-2-hydroxybutanoate [mitochondrion] + carbon dioxide [mitochondrion]. 2-aceto-2-hydroxybutanoate synthase (No2), encoded by C5DGD9_LACTC.
- H+ + 2 pyruvate => pmet_r_0097 in the mitochondrion. acetolactate synthase (arm), encoded by (C5E3D1_LACTC and C5DGD9_LACTC) or C5DGD9_LACTC.
- 3.4507e-05 prot_C5DGD9 [cytoplasm] + 3.4507e-05 prot_C5E3D1 [cytoplasm] + pmet_r_0097 [mitochondrion] => 2-acetyllactic acid [mitochondrion] + carbon dioxide [mitochondrion]. acetolactate synthase (No1), encoded by C5E3D1_LACTC and C5DGD9_LACTC.
- 2-acetyllactic acid [mitochondrion] + H+ [mitochondrion] + NADPH [mitochondrion] + 0.00039683 prot_C5DNI3 [cytoplasm] => (R)-2,3-dihydroxy-3-methylbutanoate [mitochondrion] + NADP(+) [mitochondrion]. acetohydroxy acid isomeroreductase (No1), encoded by C5DNI3_LACTC.
- (R)-2,3-dihydroxy-3-methylbutanoate => 3-methyl-2-oxobutanoate + H2O in the mitochondrion. dihydroxy-acid dehydratase (2,3-dihydroxy-3-methylbutanoate) (EC 4.2.1.9), encoded by C5DCB1_LACTC.
- 3.4507e-05 prot_C5DGD9 [cytoplasm] + pmet_r_0097 [mitochondrion] => 2-acetyllactic acid [mitochondrion] + carbon dioxide [mitochondrion]. acetolactate synthase (No2), encoded by C5DGD9_LACTC.
- isocitrate + NADP(+) => pmet_r_0661 in the peroxisome. isocitrate dehydrogenase (NADP+), peroxisomal (arm), encoded by C5E3B7_LACTC or C5DFE6_LACTC.
- 4.7646e-06 prot_C5E3B7 [cytoplasm] + pmet_r_0661 [peroxisome] => 2-oxoglutarate [peroxisome] + carbon dioxide [peroxisome] + NADPH [peroxisome]. isocitrate dehydrogenase (NADP+), peroxisomal (No1), encoded by C5E3B7_LACTC.
- 2-oxoglutarate [peroxisome] + L-aspartate [peroxisome] + 8.6266e-07 prot_C5DGC6 [cytoplasm] => L-glutamate [peroxisome] + oxaloacetate [peroxisome]. aspartate transaminase (No1), encoded by C5DGC6_LACTC.
- 3-(4-hydroxyphenyl)pyruvate [peroxisome] + L-glutamate [peroxisome] + 1.9841e-05 prot_C5DGC6 [cytoplasm] => 2-oxoglutarate [peroxisome] + L-tyrosine [peroxisome]. tyrosine transaminase (No1), encoded by C5DGC6_LACTC.
- 2-oxoglutarate [peroxisome] + erythro-4-hydroxy-L-glutamic acid [peroxisome] + 8.6266e-07 prot_C5DGC6 [cytoplasm] => 4-hydroxy-2-oxoglutarate [peroxisome] + L-glutamate [peroxisome]. L-erythro-4-hydroxyglutamate:2-oxoglutarate aminotransferase (No1), encoded by C5DGC6_LACTC.
- L-glutamate [peroxisome] + oxaloacetate [peroxisome] + 4.8393e-07 prot_C5DGC6 [cytoplasm] => 2-oxoglutarate [peroxisome] + L-aspartate [peroxisome]. aspartate transaminase (reversible) (No1), encoded by C5DGC6_LACTC.
- acetyl-CoA + H2O + oxaloacetate => citrate + coenzyme A + H+ in the peroxisome. citrate synthase, peroxisomal (EC 2.3.3.16), encoded by C5E3E0_LACTC.
- 4.7646e-06 prot_C5DFE6 [cytoplasm] + pmet_r_0661 [peroxisome] => 2-oxoglutarate [peroxisome] + carbon dioxide [peroxisome] + NADPH [peroxisome]. isocitrate dehydrogenase (NADP+), peroxisomal (No2), encoded by C5DFE6_LACTC.
- 2-oxoadipic acid + L-glutamate => 2-oxoglutarate + L-2-aminoadipate in the cytoplasm. 2-aminoadipate transaminase (EC 2.6.1.39, 2.6.1.57, 2.6.1.7), encoded by C5DNT2_LACTC or C5DNT2_LACTC or C5DLN0_LACTC or C5E361_LACTC.
- 2-oxoglutarate + L-phenylalanine => keto-phenylpyruvate + L-glutamate in the cytoplasm. phenylalanine transaminase (EC 2.6.1.39, 2.6.1.57), encoded by C5DLN0_LACTC.
- keto-phenylpyruvate + L-glutamate => 2-oxoglutarate + L-phenylalanine in the cytoplasm. phenylalanine transaminase (reversible) (EC 2.6.1.39, 2.6.1.57), encoded by C5DLN0_LACTC.
- 2-oxoglutarate + L-tryptophan => indole-3-pyruvate + L-glutamate in the cytoplasm. tryptophan transaminase (EC 2.6.1.39, 2.6.1.57), encoded by C5DLN0_LACTC.
- 3-(4-hydroxyphenyl)pyruvate + L-glutamate => 2-oxoglutarate + L-tyrosine in the cytoplasm. tyrosine transaminase (EC 2.6.1.39, 2.6.1.57), encoded by C5DLN0_LACTC.
- 2-oxoglutarate + L-2-aminoadipate => 2-oxoadipic acid + L-glutamate in the cytoplasm. 2-aminoadipate transaminase (reversible) (EC 2.6.1.39, 2.6.1.57, 2.6.1.7), encoded by C5DNT2_LACTC or C5DNT2_LACTC or C5DLN0_LACTC or C5E361_LACTC.
- L-glutamate + oxaloacetate => pmet_r_0216_REV in the cytoplasm. aspartate transaminase (reversible) (arm), encoded by C5DGC6_LACTC or C5DGI0_LACTC.
- 4.8393e-07 prot_C5DGC6 + pmet_r_0216_REV => 2-oxoglutarate + L-aspartate in the cytoplasm. aspartate transaminase (reversible) (No1), encoded by C5DGC6_LACTC.
- 2-oxoglutarate + L-tyrosine => 3-(4-hydroxyphenyl)pyruvate + L-glutamate in the cytoplasm. tyrosine transaminase (reversible) (EC 2.6.1.39, 2.6.1.57), encoded by C5DLN0_LACTC.
- (S)-3-methyl-2-oxopentanoate + L-glutamate + 2.584e-07 prot_C5DFQ6 => 2-oxoglutarate + L-isoleucine in the cytoplasm. isoleucine transaminase (reversible) (No1), encoded by C5DFQ6_LACTC.
- 2-oxoglutarate + L-aspartate => pmet_r_0216 in the cytoplasm. aspartate transaminase (arm), encoded by C5DGC6_LACTC or C5DGI0_LACTC.
- pmet_r_0216 + 8.6266e-07 prot_C5DGC6 => L-glutamate + oxaloacetate in the cytoplasm. aspartate transaminase (No1), encoded by C5DGC6_LACTC.
- 4-methyl-2-oxopentanoate + L-glutamate + 2.584e-07 prot_C5DFQ6 => 2-oxoglutarate + L-leucine in the cytoplasm. leucine transaminase (reversible) (No1), encoded by C5DFQ6_LACTC.
- 2-oxoglutarate + L-isoleucine + 2.584e-07 prot_C5DFQ6 => (S)-3-methyl-2-oxopentanoate + L-glutamate in the cytoplasm. isoleucine transaminase (No1), encoded by C5DFQ6_LACTC.
- 3-methyl-2-oxobutanoate + L-glutamate + 2.584e-07 prot_C5DFQ6 => 2-oxoglutarate + L-valine in the cytoplasm. valine transaminase (reversible) (No1), encoded by C5DFQ6_LACTC.
- 2-oxoglutarate + erythro-4-hydroxy-L-glutamic acid + 8.6266e-07 prot_C5DGC6 => 4-hydroxy-2-oxoglutarate + L-glutamate in the cytoplasm. L-erythro-4-hydroxyglutamate:2-oxoglutarate aminotransferase (No1), encoded by C5DGC6_LACTC.
- 2-oxoglutarate + L-leucine + 3.0933e-07 prot_C5DFQ6 => 4-methyl-2-oxopentanoate + L-glutamate in the cytoplasm. leucine transaminase (No1), encoded by C5DFQ6_LACTC.
- 2-oxoglutarate + L-valine + 2.2474e-07 prot_C5DFQ6 => 3-methyl-2-oxobutanoate + L-glutamate in the cytoplasm. valine transaminase (No1), encoded by C5DFQ6_LACTC.
- 3-methyl-2-oxobutanoate + acetyl-CoA + H2O => 2-isopropylmalate + coenzyme A + H+ in the cytoplasm. 2-isopropylmalate synthase (EC 2.3.3.13), encoded by C5DGX9_LACTC.
- 2-isopropylmalate + 2.9965e-05 prot_C5DHW7 => 2-isopropylmaleic acid + H2O in the cytoplasm. 2-isopropylmalate hydratase (reversible) (No1), encoded by C5DHW7_LACTC.
- 2-isopropylmaleic acid + H2O + 2.9965e-05 prot_C5DHW7 => 2-isopropylmalate in the cytoplasm. 2-isopropylmalate hydratase (No1), encoded by C5DHW7_LACTC.
- 2-isopropylmaleic acid + H2O + 2.9965e-05 prot_C5DHW7 => (2R,3S)-3-isopropylmalate in the cytoplasm. 3-isopropylmalate dehydratase (reversible) (No1), encoded by C5DHW7_LACTC.
- (2R,3S)-3-isopropylmalate + 2.9965e-05 prot_C5DHW7 => 2-isopropylmaleic acid + H2O in the cytoplasm. 3-isopropylmalate dehydratase (No1), encoded by C5DHW7_LACTC.
- (2R,3S)-3-isopropylmalate + NAD + 3.0694e-05 prot_C5E3C4 => (2S)-2-isopropyl-3-oxosuccinate + H+ + NADH in the cytoplasm. 3-isopropylmalate dehydrogenase (No1), encoded by C5E3C4_LACTC.
- (2S)-2-isopropyl-3-oxosuccinate + H+ + 2.2474e-07 prot_C5DFQ6 => 4-methyl-2-oxopentanoate + carbon dioxide in the cytoplasm. 2-oxo-4-methyl-3-carboxypentanoate decarboxylation (No1), encoded by C5DFQ6_LACTC.
- pmet_r_0216 + 8.6266e-07 prot_C5DGI0 => L-glutamate + oxaloacetate in the cytoplasm. aspartate transaminase (No2), encoded by C5DGI0_LACTC.
- ATP + L-aspartate + 1.2237e-06 prot_C5DBN1 => 4-phospho-L-aspartate + ADP in the cytoplasm. aspartate kinase (No1), encoded by C5DBN1_LACTC.
- 4-phospho-L-aspartate + H+ + NADPH => L-aspartate 4-semialdehyde + NADP(+) + phosphate in the cytoplasm. aspartate-semialdehyde dehydrogenase (EC 1.2.1.11), encoded by C5DMV0_LACTC.
- isocitrate + NADP(+) => pmet_r_0659 in the cytoplasm. isocitrate dehydrogenase (NADP) (arm), encoded by C5E3B7_LACTC or C5DFE6_LACTC.
- pmet_r_0659 + 4.7646e-06 prot_C5E3B7 => 2-oxoglutarate + carbon dioxide + NADPH in the cytoplasm. isocitrate dehydrogenase (NADP) (No1), encoded by C5E3B7_LACTC.
- pmet_r_0659 + 4.7646e-06 prot_C5DFE6 => 2-oxoglutarate + carbon dioxide + NADPH in the cytoplasm. isocitrate dehydrogenase (NADP) (No2), encoded by C5DFE6_LACTC.
- 4.8393e-07 prot_C5DGI0 + pmet_r_0216_REV => 2-oxoglutarate + L-aspartate in the cytoplasm. aspartate transaminase (reversible) (No2), encoded by C5DGI0_LACTC.
- citrate => pmet_r_0303 in the cytoplasm. citrate to cis-aconitate(3-), cytoplasmic (arm), encoded by C5DGA3_LACTC or C5DKC8_LACTC.
- 1.382e-10 prot_C5DGA3 + pmet_r_0303 => cis-aconitate + H2O in the cytoplasm. citrate to cis-aconitate(3-), cytoplasmic (No1), encoded by C5DGA3_LACTC.
- cis-aconitate + H2O => pmet_r_2305 in the cytoplasm. cis-aconitate(3-) to isocitrate (arm), encoded by C5DGA3_LACTC or C5DKC8_LACTC.
- 1.382e-10 prot_C5DGA3 + pmet_r_2305 => isocitrate in the cytoplasm. cis-aconitate(3-) to isocitrate (No1), encoded by C5DGA3_LACTC.
- isocitrate => pmet_r_2305_REV in the cytoplasm. cis-aconitate(3-) to isocitrate (reversible) (arm), encoded by C5DGA3_LACTC or C5DKC8_LACTC.
- 1.382e-10 prot_C5DGA3 + pmet_r_2305_REV => cis-aconitate + H2O in the cytoplasm. cis-aconitate(3-) to isocitrate (reversible) (No1), encoded by C5DGA3_LACTC.
- cis-aconitate + H2O => pmet_r_0303_REV in the cytoplasm. citrate to cis-aconitate(3-), cytoplasmic (reversible) (arm), encoded by C5DGA3_LACTC or C5DKC8_LACTC.
- 1.382e-10 prot_C5DGA3 + pmet_r_0303_REV => citrate in the cytoplasm. citrate to cis-aconitate(3-), cytoplasmic (reversible) (No1), encoded by C5DGA3_LACTC.
- 1.382e-10 prot_C5DKC8 + pmet_r_0303_REV => citrate in the cytoplasm. citrate to cis-aconitate(3-), cytoplasmic (reversible) (No2), encoded by C5DKC8_LACTC.
- 1.382e-10 prot_C5DKC8 + pmet_r_2305_REV => cis-aconitate + H2O in the cytoplasm. cis-aconitate(3-) to isocitrate (reversible) (No2), encoded by C5DKC8_LACTC.
- 1.382e-10 prot_C5DKC8 + pmet_r_2305 => isocitrate in the cytoplasm. cis-aconitate(3-) to isocitrate (No2), encoded by C5DKC8_LACTC.
- 1.382e-10 prot_C5DKC8 + pmet_r_0303 => cis-aconitate + H2O in the cytoplasm. citrate to cis-aconitate(3-), cytoplasmic (No2), encoded by C5DKC8_LACTC.